Organism: Sulfitobacter alexandrii. Proteins placed by automatic annotation (unreviewed entries).

Sub-pathway: IMP from 5-formamido-1-(5-phospho-D-ribosyl)imidazole-4-carboxamide
Step 1 of 1: IMP cyclohydrolase (EC 3.5.4.10); phosphoribosylaminoimidazolecarboxamide formyltransferase (EC 2.1.2.3). Genes: purH (BOO69_16420, A0A1J0WKV3)
  IMP + H2O = 5-formamido-1-(5-phospho-D-ribosyl)imidazole-4-carboxamide [RHEA:18445]
  (6R)-10-formyltetrahydrofolate + 5-amino-1-(5-phospho-beta-D-ribosyl)imidazole-4-carboxamide = 5-formamido-1-(5-phospho-D-ribosyl)imidazole-4-carboxamide + (6S)-5,6,7,8-tetrahydrofolate [RHEA:22192]

Sub-pathway: N(1)-(5-phospho-D-ribosyl)glycinamide from 5-phospho-alpha-D-ribose 1-diphosphate
Step 1 of 2: amidophosphoribosyltransferase (EC 2.4.2.14). Genes: purF (BOO69_11095, A0A1J0WHW6)
  5-phospho-beta-D-ribosylamine + L-glutamate + diphosphate = 5-phospho-alpha-D-ribose 1-diphosphate + L-glutamine + H2O [RHEA:14905]
Step 2 of 2: phosphoribosylamine--glycine ligase (EC 6.3.4.13). Genes: purD (BOO69_05875, A0A1J0WFN9)
  5-phospho-beta-D-ribosylamine + glycine + ATP = N(1)-(5-phospho-beta-D-ribosyl)glycinamide + ADP + phosphate + H(+) [RHEA:17453]

Sub-pathway: N(2)-formyl-N(1)-(5-phospho-D-ribosyl)glycinamide from N(1)-(5-phospho-D-ribosyl)glycinamide (10-formyl THF route)
Step 1 of 1: phosphoribosylglycinamide formyltransferase 1 (EC 2.1.2.2). Genes: purN (BOO69_07410, A0A1J0WG24)
  N(1)-(5-phospho-beta-D-ribosyl)glycinamide + (6R)-10-formyltetrahydrofolate = N(2)-formyl-N(1)-(5-phospho-beta-D-ribosyl)glycinamide + (6S)-5,6,7,8-tetrahydrofolate + H(+) [RHEA:15053]

Sub-pathway: 5-amino-1-(5-phospho-D-ribosyl)imidazole from N(2)-formyl-N(1)-(5-phospho-D-ribosyl)glycinamide
Step 1 of 2: phosphoribosylformylglycinamidine synthase (EC 6.3.5.3). Genes: purL (BOO69_06810, A0A1J0WFP2), purS (BOO69_07485, A0A1J0WGM2)
  N(2)-formyl-N(1)-(5-phospho-beta-D-ribosyl)glycinamide + L-glutamine + ATP + H2O = 2-formamido-N(1)-(5-O-phospho-beta-D-ribosyl)acetamidine + L-glutamate + ADP + phosphate + H(+) [RHEA:17129]
Step 1 of 2: phosphoribosylformylglycinamidine synthase (EC 6.3.5.3); glutaminase (EC 3.5.1.2). Genes: purQ (BOO69_07495, A0A1J0WGG8)
  N(2)-formyl-N(1)-(5-phospho-beta-D-ribosyl)glycinamide + L-glutamine + ATP + H2O = 2-formamido-N(1)-(5-O-phospho-beta-D-ribosyl)acetamidine + L-glutamate + ADP + phosphate + H(+) [RHEA:17129]
  L-glutamine + H2O = L-glutamate + NH4(+) [RHEA:15889]
Step 2 of 2: phosphoribosylformylglycinamidine cyclo-ligase (EC 6.3.3.1). Genes: purM (BOO69_07405, A0A1J0WGK2)
  2-formamido-N(1)-(5-O-phospho-beta-D-ribosyl)acetamidine + ATP = 5-amino-1-(5-phospho-beta-D-ribosyl)imidazole + ADP + phosphate + H(+) [RHEA:23032]

Sub-pathway: 5-amino-1-(5-phospho-D-ribosyl)imidazole-4-carboxylate from 5-amino-1-(5-phospho-D-ribosyl)imidazole (N5-CAIR route)
Step 1 of 2: 5-(carboxyamino)imidazole ribonucleotide synthase (EC 6.3.4.18). Genes: purK (BOO69_04055, A0A1J0WEE3)
  5-amino-1-(5-phospho-beta-D-ribosyl)imidazole + hydrogencarbonate + ATP = 5-carboxyamino-1-(5-phospho-D-ribosyl)imidazole + ADP + phosphate + 2 H(+) [RHEA:19317]
Step 2 of 2: 5-(carboxyamino)imidazole ribonucleotide mutase (EC 5.4.99.18). Genes: purE (BOO69_04060, A0A1J0WES1)
  5-carboxyamino-1-(5-phospho-D-ribosyl)imidazole + H(+) = 5-amino-1-(5-phospho-D-ribosyl)imidazole-4-carboxylate [RHEA:13193]

Sub-pathway: 5-amino-1-(5-phospho-D-ribosyl)imidazole-4-carboxamide from 5-amino-1-(5-phospho-D-ribosyl)imidazole-4-carboxylate
Step 1 of 2: phosphoribosylaminoimidazolesuccinocarboxamide synthase (EC 6.3.2.6). Genes: purC (BOO69_07480, A0A1J0WG22)
  5-amino-1-(5-phospho-D-ribosyl)imidazole-4-carboxylate + L-aspartate + ATP = (2S)-2-[5-amino-1-(5-phospho-beta-D-ribosyl)imidazole-4-carboxamido]succinate + ADP + phosphate + 2 H(+) [RHEA:22628]
Step 2 of 2: adenylosuccinate lyase (EC 4.3.2.2). Genes: BOO69_11440 (A0A1J0WHZ4)
  (2S)-2-[5-amino-1-(5-phospho-beta-D-ribosyl)imidazole-4-carboxamido]succinate = 5-amino-1-(5-phospho-beta-D-ribosyl)imidazole-4-carboxamide + fumarate [RHEA:23920]
  N(6)-(1,2-dicarboxyethyl)-AMP = fumarate + AMP [RHEA:16853]

Pathway: IMP biosynthesis via de novo pathway (purine metabolism) in Sulfitobacter alexandrii.
